# O-Antigen repeat unit biosynthesis - Microbacterium aurantiacum
KEGG pathway mcw00542
Organism: Microbacterium aurantiacum (Prokaryotes > Bacteria > Actinomycetota > Microbacterium)
Derived from the reference map by orthology, which does not show that the pathway is active here.
Only part of this genome's gene assignments is listed here.
Class: Metabolism > Glycan biosynthesis and metabolism

Genes:
* A8L33_08050: undecaprenyl-phosphate alpha-N-acetylglucosaminyl 1-phosphate transferase [K02851; EC 2.7.8.33, 2.7.8.35]
